A KEGG organism pathway
Organism: Mergibacter septicus (Prokaryotes > Bacteria > other Gammaproteobacteria > Mergibacter)
Derived from the reference map by orthology, which does not show that the pathway is active here.
Only part of this genome's gene assignments is listed here.

[Reactions]
* Propan-2-ol <=> Acetone. Propan-2-ol + NAD+ <=> Acetone + NADH + H+ (R10703, EC 1.1.1.-). Catalysed by alcohol dehydrogenase: CEP49_00080.
* Succinate <=> Fumarate. Quinone + Succinate <=> Hydroquinone + Fumarate (R02164, EC 1.3.5.1). Catalysed by succinate dehydrogenase flavoprotein subunit: CEP49_07125; succinate dehydrogenase iron-sulfur subunit: CEP49_07130; succinate dehydrogenase subunit C: CEP49_07135.
* Pyruvate => Acetyl-CoA. Acetyl-CoA + Formate <=> CoA + Pyruvate (R00212, EC 2.3.1.54). Catalysed by formate C-acetyltransferase: pflB (CEP49_03265).
* Pyruvate => (S)-2-Acetolactate. (S)-2-Acetolactate + CO2 <=> 2 Pyruvate (R00226, EC 2.2.1.6). Catalysed by acetolactate synthase I/II/III large subunit: CEP49_01850, CEP49_02990; acetolactate synthase I/III small subunit: CEP49_01845; acetolactate synthase II small subunit: CEP49_02985.
* Butanal => Butanoyl-CoA. Butanal + CoA + NAD+ <=> Butanoyl-CoA + NADH + H+ (R01172, EC 1.2.1.10). Catalysed by acetaldehyde dehydrogenase / alcohol dehydrogenase: CEP49_05800.
* Crotonoyl-CoA <=> (S)-3-Hydroxybutanoyl-CoA. (S)-3-Hydroxybutanoyl-CoA <=> Crotonoyl-CoA + H2O (R03026, EC 4.2.1.17). Catalysed by 3-hydroxyacyl-CoA dehydrogenase / enoyl-CoA hydratase / 3-hydroxybutyryl-CoA epimerase: CEP49_00190.
* (S)-3-Hydroxybutanoyl-CoA <=> Acetoacetyl-CoA. (S)-3-Hydroxybutanoyl-CoA + NAD+ <=> Acetoacetyl-CoA + NADH + H+ (R01975, EC 1.1.1.35). Catalysed by 3-hydroxyacyl-CoA dehydrogenase / enoyl-CoA hydratase / 3-hydroxybutyryl-CoA epimerase: CEP49_00190.
* (S)-3-Hydroxybutanoyl-CoA <=> (R)-3-Hydroxybutanoyl-CoA (R03276, EC 5.1.2.3). Catalysed by 3-hydroxyacyl-CoA dehydrogenase / enoyl-CoA hydratase / 3-hydroxybutyryl-CoA epimerase: CEP49_00190.

Name of this pathway: Butanoate metabolism - Mergibacter septicus
KEGG pathway msep00650
Class: Metabolism > Carbohydrate metabolism
